Photosystem II in Picosynechococcus sp. PCC 7002

Genome GCF_000019485.1 (Cyanobacteriota); 23 of 26 orthologous groups present.

- PsbA, Photosystem II reaction center D1, PsbA (COG5716): SYNPCC7002_RS00780 (WP_012305795.1, 360 aa), SYNPCC7002_RS07095 (WP_012307032.1, 360 aa), SYNPCC7002_RS07820 (WP_012307174.1, 352 aa), SYNPCC7002_RS10775 (WP_012307764.1, 360 aa)
- PsbB, Photosystem II reaction center chlorophyll a-binding protein CP47, PsbB (COG5717): SYNPCC7002_RS08810 (WP_012307371.1, 507 aa)
- PsbC, Photosystem II reaction center chlorophyll a-binding protein CP43, PsbC (COG5718): SYNPCC7002_RS07815 (WP_030008145.1, 460 aa)
- PsbE, Photosystem II cytochrome b559 alpha subunit, PsbE (COG5720): SYNPCC7002_RS01145 (WP_012305866.1, 81 aa)
- PsbF, Photosystem II cytochrome b559 beta chain, PsbF (COG5721): SYNPCC7002_RS16355 (WP_012305867.1, 43 aa)
- PsbH, Photosystem II reaction center 10 kDa phosphoprotein, PsbH (COG5722): SYNPCC7002_RS04035 (WP_012306436.1, 67 aa)
- PsbJ, Photosystem II reaction center protein J, PsbJ (COG5724): SYNPCC7002_RS01150 (WP_012305869.1, 39 aa)
- PsbL, Photosystem II reaction center protein L, PsbL (COG5726): SYNPCC7002_RS16360 (WP_012305868.1, 39 aa)
- PsbM, Photosystem II reaction center protein M, PsbM (COG5727): SYNPCC7002_RS10715 (WP_012307751.1, 34 aa)
- PsbN, Photosystem II reaction center protein N, PsbN (COG5728): SYNPCC7002_RS04040 (WP_012306437.1, 43 aa)
- PsbO, Photosystem II reaction center Mn-stabilizing protein, PsbO (COG5729): SYNPCC7002_RS01330 (WP_012305903.1, 278 aa)
- PsbP, Photosystem II reaction center protein P, PsbP (COG5730): SYNPCC7002_RS06515 (WP_012306923.1, 183 aa)
- PsbT, Photosystem II reaction center protein T, PsbT/Ycf8 (COG5731): SYNPCC7002_RS04785 (WP_012306584.1, 31 aa)
- PsbW, Photosystem II reaction center protein W, PsbW/Psb28/Ycf79 (COG5732): SYNPCC7002_RS06295 (WP_012306879.1, 111 aa), SYNPCC7002_RS06560 (WP_012306932.1, 157 aa)
- PsbX, Photosystem II reaction center protein X, PsbX (COG5733): SYNPCC7002_RS03795 (WP_030005983.1, 38 aa)
- PsbY, Photosystem II reaction center protein Y, PsbY (COG5734): SYNPCC7002_RS06735 (WP_012306966.1, 38 aa)
- PsbZ, Photosystem II reaction center protein Z, PsbZ/Ycf9 (COG5735): SYNPCC7002_RS00670 (WP_012305774.1, 62 aa)
- Psb27, Photosystem II reaction center 11 kD protein, Psb27 (COG5736): SYNPCC7002_RS12560 (WP_012308128.1, 137 aa)
- PsbU, Photosystem II 12 kDa extrinsic protein PsbU (COG5737): SYNPCC7002_RS01585 (WP_012305956.1, 138 aa)
- PsbV, Photosystem II cytochrome c550, PsbV (COG5738): SYNPCC7002_RS00555 (WP_012305751.1, 170 aa)
- PsbQ, Photosystem II oxygen-evolving enhancer PsbQ/CyanoQ (COG5739): SYNPCC7002_RS08040 (WP_012307218.1, 152 aa)
- THF1, Photosystem II biogenesis protein Psb29 (thylakoid formation protein THF1) (COG5740): SYNPCC7002_RS03650 (WP_012306361.1, 254 aa)
- Ycf12, Photosystem II subunit Psb30 (=Ycf12) (COG5741): SYNPCC7002_RS04900 (WP_012306608.1, 43 aa)
Not found in this genome: PsbD (COG5719), PsbI (COG5723), PsbK (COG5725)
